Pyrimidine degradation in Pullulanibacillus KACC 23026

Genome GCF_029094525.1 (Bacilli); 6 of 7 orthologous groups present.

- SsuD, Pyrimidine monooxygenase RutA (COG2141; EC 1.14.99.46): PU629_RS00670 (WP_275284526.1, 352 aa), PU629_RS00850 (WP_275282369.1, 357 aa), PU629_RS04975 (WP_275283175.1, 338 aa), PU629_RS08325 (WP_275283813.1, 342 aa), PU629_RS09830 (WP_275284091.1, 330 aa)
  (1) uracil + FMNH2 + NADH + O2 = (Z)-3-ureidoacrylate + FMN + NAD(+) + H2O + H(+). (2) thymine + FMNH2 + NADH + O2 = (Z)-2-methylureidoacrylate + FMN + NAD(+) + H2O + H(+)
- PncA, Ureidoacrylate amidohydrolase (COG1335; EC 3.5.1.110): PU629_RS08765 (WP_275283890.1, 189 aa), PU629_RS10410 (WP_275284185.1, 189 aa), PU629_RS10885 (WP_275284272.1, 179 aa)
  (1) (Z)-3-ureidoacrylate + H2O + H(+) = (Z)-3-aminoacrylate + NH4(+) + CO2. (2) (Z)-2-methylureidoacrylate + H2O + H(+) = (Z)-2-methylaminoacrylate + NH4(+) + CO2
- RidA, Enamine deaminase RidA (COG0251; EC 3.5.99.10): PU629_RS08895 (WP_275283913.1, 152 aa), PU629_RS22160 (WP_275282167.1, 125 aa)
  (1) 2-iminobutanoate + H2O = 2-oxobutanoate + NH4(+). (2) 2-iminopropanoate + H2O = pyruvate + NH4(+)
- NfnB, Malonic semialdehyde reductase (COG0778; EC 1.1.1.298): PU629_RS08835 (WP_275283903.1, 189 aa), PU629_RS20015 (WP_275281780.1, 188 aa), PU629_RS20400 (WP_275281856.1, 228 aa), PU629_RS21170 (WP_275281998.1, 189 aa)
  3-hydroxypropanoate + NADP(+) = 3-oxopropanoate + NADPH + H(+)
- RutF, NADH-flavin reductase (COG1853; EC 1.5.1.42): PU629_RS01090 (WP_275282417.1, 204 aa), PU629_RS12140 (WP_275280333.1, 155 aa)
  FMNH2 + NAD(+) = FMN + NADH + 2 H(+)
- UraA, Xanthine/uracil permease (COG2233): PU629_RS03695 (WP_275282930.1, 440 aa), PU629_RS09870 (WP_275284099.1, 440 aa), PU629_RS17455 (WP_275284485.1, 420 aa), PU629_RS22330 (WP_275282196.1, 427 aa)
Not found in this genome: YdfG (COG4221)
